# Amino acid metabolism > biosynthesis > glutamate family > glutamate-derived amino acids > ornithine > N-acetylglutamate kinase

Organism: Lactuca sativa
Source: MapMan bin assignment (PLAZA 5.0)

Genes assigned to this bin (1):
- Lsat_1_v5_gn_5_164581

Identifier: 4.1.1.1.1.2
Parent bin: Amino acid metabolism > biosynthesis > glutamate family > glutamate-derived amino acids > ornithine
